Chorismate biosynthesis in Thermosediminibacter oceani DSM 16646

Class: Metabolic intermediate biosynthesis. Proteins placed by automatic annotation (unreviewed entries).

Sub-pathway: chorismate from D-erythrose 4-phosphate and phosphoenolpyruvate
Step 2 of 7: 3-dehydroquinate synthase (EC 4.2.3.4). Genes: aroB (Toce_0359, D9S0X6)
  7-phospho-2-dehydro-3-deoxy-D-arabino-heptonate = 3-dehydroquinate + phosphate [RHEA:21968]
Step 3 of 7: 3-dehydroquinate dehydratase (EC 4.2.1.10); shikimate kinase (EC 2.7.1.71). Genes: aroK (Toce_1326, D9RXK7)
  3-dehydroquinate = 3-dehydroshikimate + H2O [RHEA:21096]
  shikimate + ATP = 3-phosphoshikimate + ADP + H(+) [RHEA:13121]
Step 4 of 7: shikimate dehydrogenase (NADP(+)) (EC 1.1.1.25). Genes: aroE (Toce_1463, D9RXZ0)
  shikimate + NADP(+) = 3-dehydroshikimate + NADPH + H(+) [RHEA:17737]
Step 6 of 7: 3-phosphoshikimate 1-carboxyvinyltransferase (EC 2.5.1.19). Genes: aroA (Toce_0623, D9S1W8)
  3-phosphoshikimate + phosphoenolpyruvate = 5-O-(1-carboxyvinyl)-3-phosphoshikimate + phosphate [RHEA:21256]
Step 7 of 7: chorismate synthase (EC 4.2.3.5). Genes: aroC (Toce_0358, D9S0X5)
  5-O-(1-carboxyvinyl)-3-phosphoshikimate = chorismate + phosphate [RHEA:21020]
